Clusters of the STRING functional association network
Organism: Triticum urartu
Each line gives the genes, then the name.

TRIUR3_31443, TRIUR3_10650, TRIUR3_06970, TRIUR3_22682, T1M933_TRIUA, T1NKY7_TRIUA -> Mixed, incl. AP2 domain, and Phospholipase A2, histidine active site
TRIUR3_24229, TRIUR3_02444, TRIUR3_21176, TRIUR3_23837, TRIUR3_06314, TRIUR3_09748, TRIUR3_14050, TRIUR3_02933, TRIUR3_21011, TRIUR3_06574, TRIUR3_21597, TRIUR3_32981, TRIUR3_23524, TRIUR3_16273, TRIUR3_18909, TRIUR3_08614, TRIUR3_11032, T1LBH1_TRIUA, T1LPT7_TRIUA, T1LUE2_TRIUA, T1M5D4_TRIUA, T1MER5_TRIUA, T1NMJ9_TRIUA, T1NNU5_TRIUA, T1NRE6_TRIUA -> Mixed, incl. Acidic amino acid transport, and Transmembrane amino acid transporter protein
TRIUR3_24229, TRIUR3_02444, TRIUR3_21176, TRIUR3_23837, TRIUR3_06314, TRIUR3_09748, TRIUR3_14050, TRIUR3_21011, TRIUR3_06574, TRIUR3_21597, TRIUR3_23524, TRIUR3_16273, TRIUR3_18909, TRIUR3_08614, T1LBH1_TRIUA, T1LPT7_TRIUA, T1LUE2_TRIUA, T1M5D4_TRIUA, T1NMJ9_TRIUA, T1NNU5_TRIUA -> Mixed, incl. Acidic amino acid transport, and Transmembrane amino acid transporter protein
TRIUR3_02444, TRIUR3_23837, TRIUR3_06314, TRIUR3_09748, TRIUR3_14050, TRIUR3_21011, TRIUR3_06574, TRIUR3_23524, TRIUR3_16273, TRIUR3_18909, TRIUR3_08614, T1LBH1_TRIUA, T1LPT7_TRIUA, T1NMJ9_TRIUA, T1NNU5_TRIUA -> Amino acid transporter, transmembrane domain, and ABC-transporter, N-terminal domain
TRIUR3_02444, TRIUR3_23837, TRIUR3_21011, TRIUR3_08614, T1LBH1_TRIUA, T1NMJ9_TRIUA -> Amino acid transporter, transmembrane domain, and Auxin transmembrane transporter activity
TRIUR3_13444, TRIUR3_15722, TRIUR3_21345, TRIUR3_10812, TRIUR3_23721, T1LCF4_TRIUA, T1LD81_TRIUA, T1N5Z4_TRIUA -> Mixed, incl. Receptor-like protein 23-like, and Disease resistance protein, RPW8-like
TRIUR3_06314, TRIUR3_06574, TRIUR3_23524, TRIUR3_16273, T1LPT7_TRIUA -> Mixed, incl. C-terminus of AA_permease, and ABC-transporter, N-terminal domain
TRIUR3_14937, TRIUR3_10046, TRIUR3_33120, TRIUR3_08840, TRIUR3_17844, TRIUR3_22737, TRIUR3_07448, TRIUR3_17872, TRIUR3_03987, TRIUR3_17389, TRIUR3_29504, TRIUR3_21905, TRIUR3_17388, TRIUR3_01006, TRIUR3_24719, TRIUR3_23822, TRIUR3_33498, TRIUR3_07449, T1LGR8_TRIUA, T1MBJ1_TRIUA -> Insertion of tail-anchored proteins into the endoplasmic reticulum membrane, and Melanin biosynthesis
TRIUR3_10046, TRIUR3_08840, TRIUR3_17844, TRIUR3_07448, TRIUR3_17389, TRIUR3_21905, TRIUR3_17388, TRIUR3_01006, TRIUR3_07449, T1LGR8_TRIUA, T1MBJ1_TRIUA -> Mixed, incl. MOSC domain, and Ribosome associated membrane protein RAMP4
TRIUR3_17844, TRIUR3_07448, TRIUR3_21905, TRIUR3_01006, TRIUR3_07449 -> MOSC domain, and Cytochrome b5, heme-binding site
TRIUR3_08840, TRIUR3_17389, TRIUR3_17388, T1LGR8_TRIUA, T1MBJ1_TRIUA -> Ribosome associated membrane protein RAMP4, and Insertion of tail-anchored proteins into the endoplasmic reticulum membrane
TRIUR3_22737, TRIUR3_17872, TRIUR3_03987, TRIUR3_29504, TRIUR3_24719, TRIUR3_33498 -> Anion-transporting ATPase, and ER membrane insertion complex
TRIUR3_02157, TRIUR3_34525, TRIUR3_30107, TRIUR3_26942, TRIUR3_02156, TRIUR3_02155, TRIUR3_19398, TRIUR3_13543, TRIUR3_29876, TRIUR3_12898, TRIUR3_14829, TRIUR3_13542, TRIUR3_18355, TRIUR3_07125, TRIUR3_02154, TRIUR3_23656, TRIUR3_18354, TRIUR3_23484, TRIUR3_20358, TRIUR3_02153, TRIUR3_18302, TRIUR3_19665, TRIUR3_09849, TRIUR3_19664, TRIUR3_32270, TRIUR3_00252, TRIUR3_16811, TRIUR3_01607, TRIUR3_13175, TRIUR3_32389, TRIUR3_00251, TRIUR3_00256, TRIUR3_00255, TRIUR3_12517, TRIUR3_02034, TRIUR3_01606, TRIUR3_34674, TRIUR3_31027, TRIUR3_17836, TRIUR3_20504, TRIUR3_00254, TRIUR3_30404, TRIUR3_15541, TRIUR3_00253, TRIUR3_16812, T1LR02_TRIUA, T1MNG0_TRIUA, T1MXE1_TRIUA, T1NGP4_TRIUA -> Mixed, incl. Cellular response to nitrate, and Amidohydrolase
TRIUR3_02157, TRIUR3_30107, TRIUR3_02156, TRIUR3_02155, TRIUR3_19398, TRIUR3_29876, TRIUR3_14829, TRIUR3_13542, TRIUR3_18355, TRIUR3_02154, TRIUR3_18354, TRIUR3_20358, TRIUR3_02153, TRIUR3_32270, TRIUR3_00252, TRIUR3_16811, TRIUR3_01607, TRIUR3_13175, TRIUR3_00251, TRIUR3_00256, TRIUR3_00255, TRIUR3_12517, TRIUR3_01606, TRIUR3_34674, TRIUR3_17836, TRIUR3_20504, TRIUR3_00254, TRIUR3_30404, TRIUR3_00253, TRIUR3_16812, T1MXE1_TRIUA -> Cellular response to nitrate, and Amidohydrolase
TRIUR3_02157, TRIUR3_30107, TRIUR3_02156, TRIUR3_19398, TRIUR3_29876, TRIUR3_14829, TRIUR3_18355, TRIUR3_02154, TRIUR3_18354, TRIUR3_20358, TRIUR3_02153, TRIUR3_32270, TRIUR3_00252, TRIUR3_16811, TRIUR3_01607, TRIUR3_13175, TRIUR3_00251, TRIUR3_00256, TRIUR3_00255, TRIUR3_12517, TRIUR3_01606, TRIUR3_20504, TRIUR3_30404, TRIUR3_00253, TRIUR3_16812, T1MXE1_TRIUA -> Cellular response to nitrate, and Amidohydrolase
TRIUR3_19398, TRIUR3_29876, TRIUR3_18355, TRIUR3_02154, TRIUR3_18354, TRIUR3_20358, TRIUR3_02153, TRIUR3_32270, TRIUR3_00252, TRIUR3_16811, TRIUR3_01607, TRIUR3_13175, TRIUR3_00251, TRIUR3_00256, TRIUR3_00255, TRIUR3_12517, TRIUR3_01606, TRIUR3_20504, TRIUR3_00253, TRIUR3_16812 -> Amidohydrolase, and Nitrate transporter
TRIUR3_19398, TRIUR3_29876, TRIUR3_18355, TRIUR3_18354, TRIUR3_02153, TRIUR3_00252, TRIUR3_16811, TRIUR3_13175, TRIUR3_00256, TRIUR3_00255, TRIUR3_12517, TRIUR3_20504, TRIUR3_00253, TRIUR3_16812 -> Amidohydrolase, and Nitrate transporter
TRIUR3_29876, TRIUR3_00252, TRIUR3_16811, TRIUR3_12517, TRIUR3_00253, TRIUR3_16812 -> Bacterial exopeptidase dimerisation domain, and Nitrate transporter
TRIUR3_18355, TRIUR3_18354, TRIUR3_02153, TRIUR3_13175, TRIUR3_00255 -> Amidohydrolase, and Nitrate transporter
TRIUR3_34525, TRIUR3_12898, TRIUR3_23656, TRIUR3_18302, TRIUR3_19665, TRIUR3_09849, TRIUR3_32389, TRIUR3_02034, TRIUR3_15541, T1MNG0_TRIUA, T1NGP4_TRIUA -> NADPH dehydrogenase (quinone) activity, and Photosystem stoichiometry adjustment
TRIUR3_23656, TRIUR3_18302, TRIUR3_19665, TRIUR3_09849, T1MNG0_TRIUA, T1NGP4_TRIUA -> NADPH dehydrogenase (quinone) activity, and Universal stress protein family
TRIUR3_08692, TRIUR3_25987, TRIUR3_22198, TRIUR3_11763, TRIUR3_33720, TRIUR3_21676, TRIUR3_24632, TRIUR3_20355, TRIUR3_02973, TRIUR3_01141, TRIUR3_23350, TRIUR3_03496, TRIUR3_29954, TRIUR3_29235, TRIUR3_30704, TRIUR3_00710, TRIUR3_20354, TRIUR3_13326, TRIUR3_12287, TRIUR3_34836, TRIUR3_06470, TRIUR3_06391, TRIUR3_02050, TRIUR3_15200, TRIUR3_02524, TRIUR3_32034, TRIUR3_32289, TRIUR3_12068, TRIUR3_06607, TRIUR3_35251, TRIUR3_33296, TRIUR3_14428, TRIUR3_21249, TRIUR3_34358, TRIUR3_34015, TRIUR3_08683, TRIUR3_00459, T1M5Q2_TRIUA, T1MM19_TRIUA, T1NS55_TRIUA, T1NWH7_TRIUA -> Mixed, incl. Vesicle-associated membrane-protein-associated protein, and Steroid binding
TRIUR3_25987, TRIUR3_22198, TRIUR3_33720, TRIUR3_20355, TRIUR3_02973, TRIUR3_01141, TRIUR3_23350, TRIUR3_03496, TRIUR3_29235, TRIUR3_30704, TRIUR3_00710, TRIUR3_20354, TRIUR3_13326, TRIUR3_12287, TRIUR3_34836, TRIUR3_06470, TRIUR3_06391, TRIUR3_02050, TRIUR3_15200, TRIUR3_02524, TRIUR3_32034, TRIUR3_32289, TRIUR3_12068, TRIUR3_06607, TRIUR3_14428, TRIUR3_21249, TRIUR3_34358, TRIUR3_08683, TRIUR3_00459, T1M5Q2_TRIUA, T1NS55_TRIUA -> Vesicle-associated membrane-protein-associated protein, and Steroid binding
TRIUR3_25987, TRIUR3_22198, TRIUR3_33720, TRIUR3_20355, TRIUR3_01141, TRIUR3_23350, TRIUR3_03496, TRIUR3_29235, TRIUR3_30704, TRIUR3_00710, TRIUR3_20354, TRIUR3_13326, TRIUR3_34836, TRIUR3_06470, TRIUR3_02050, TRIUR3_02524, TRIUR3_32034, TRIUR3_32289, TRIUR3_12068, TRIUR3_06607, TRIUR3_14428, TRIUR3_21249, TRIUR3_08683, TRIUR3_00459, T1M5Q2_TRIUA, T1NS55_TRIUA -> Vesicle-associated membrane-protein-associated protein, and Steroid binding
TRIUR3_25987, TRIUR3_22198, TRIUR3_03496, TRIUR3_29235, TRIUR3_00710, TRIUR3_13326, TRIUR3_06470, TRIUR3_02050, TRIUR3_12068, TRIUR3_21249, TRIUR3_00459, T1M5Q2_TRIUA -> Bap31/Bap29 transmembrane region, and Vesicle-associated membrane-protein-associated protein
TRIUR3_25987, TRIUR3_29235, TRIUR3_00710, TRIUR3_13326, TRIUR3_06470, TRIUR3_12068, TRIUR3_00459 -> Bap31/Bap29 transmembrane region, and Endoplasmic reticulum localization
TRIUR3_33720, TRIUR3_20355, TRIUR3_20354, TRIUR3_02524, TRIUR3_14428, TRIUR3_08683 -> Oxysterol-binding protein, and Vesicle-associated membrane-protein-associated protein
TRIUR3_08692, TRIUR3_21676, TRIUR3_29954, TRIUR3_35251, TRIUR3_33296, TRIUR3_34015, T1MM19_TRIUA, T1NWH7_TRIUA -> WD repeat-containing protein WDR44/Dgr2, and Positive regulation of unidimensional cell growth
TRIUR3_22438, TRIUR3_04509, TRIUR3_04508, TRIUR3_22439, TRIUR3_09795, TRIUR3_29216, TRIUR3_22394, TRIUR3_04507, TRIUR3_07628, TRIUR3_04511, TRIUR3_02212, TRIUR3_22970, TRIUR3_24703, TRIUR3_24702, T1LIH7_TRIUA, T1LRS0_TRIUA, T1LUX7_TRIUA, T1M179_TRIUA, T1NDY5_TRIUA, T1NKI0_TRIUA -> Mixed, incl. Protein retention in Golgi apparatus, and Memory
TRIUR3_22438, TRIUR3_04509, TRIUR3_04508, TRIUR3_22439, TRIUR3_04507, TRIUR3_07628, TRIUR3_04511, TRIUR3_24702, T1LIH7_TRIUA, T1LRS0_TRIUA, T1LUX7_TRIUA, T1M179_TRIUA, T1NDY5_TRIUA, T1NKI0_TRIUA -> Memory, and Protein retention in Golgi apparatus
TRIUR3_22438, TRIUR3_22439, T1LUX7_TRIUA, T1NDY5_TRIUA, T1NKI0_TRIUA -> Memory, and Midbody
TRIUR3_04509, TRIUR3_04508, TRIUR3_04507, TRIUR3_04511, T1LIH7_TRIUA -> Protein retention in Golgi apparatus
TRIUR3_09795, TRIUR3_29216, TRIUR3_22394, TRIUR3_02212, TRIUR3_22970, TRIUR3_24703 -> Short-chain carboxylesterase activity, and P-type ATPase, N-terminal
TRIUR3_15825, TRIUR3_02542, TRIUR3_23903, TRIUR3_25285, TRIUR3_14618, TRIUR3_27574, TRIUR3_29901, TRIUR3_24949, TRIUR3_34880, T1LC30_TRIUA, T1M9M2_TRIUA -> Mixed, incl. Rer1 family, and Cytochrome b5, heme-binding site
TRIUR3_02542, TRIUR3_23903, TRIUR3_25285, TRIUR3_29901, T1LC30_TRIUA, T1M9M2_TRIUA -> Mixed, incl. Rer1 family, and Regulation of autophagosome assembly
TRIUR3_24257, TRIUR3_02808, TRIUR3_30883, TRIUR3_35182, TRIUR3_23219, TRIUR3_06784, TRIUR3_28850, TRIUR3_12070, TRIUR3_28730, T1M1W6_TRIUA, T1N8Y0_TRIUA -> Mixed, incl. Protein C2-DOMAIN ABA-RELATED, and Carbohydrate:proton symporter activity
TRIUR3_24257, TRIUR3_02808, TRIUR3_06784, TRIUR3_28850, TRIUR3_12070, T1M1W6_TRIUA -> Mixed, incl. Protein spinster-like, and Carbohydrate:proton symporter activity
TRIUR3_30883, TRIUR3_35182, TRIUR3_23219, TRIUR3_28730, T1N8Y0_TRIUA -> Protein C2-DOMAIN ABA-RELATED, and Transmembrane receptor protein tyrosine kinase activity
TRIUR3_21065, TRIUR3_04197, TRIUR3_06339, TRIUR3_06338, TRIUR3_20527, TRIUR3_12199, TRIUR3_20611, TRIUR3_32923, TRIUR3_23847, TRIUR3_29894, TRIUR3_13431, TRIUR3_03366, TRIUR3_21767, TRIUR3_09417, TRIUR3_20235, TRIUR3_25163, TRIUR3_10392, TRIUR3_05098, TRIUR3_20721, TRIUR3_25485, TRIUR3_18641, TRIUR3_31204, TRIUR3_11609, TRIUR3_27685, TRIUR3_16879, TRIUR3_31614, TRIUR3_08268, TRIUR3_16878, TRIUR3_25251, TRIUR3_22950, TRIUR3_25459, TRIUR3_21886, TRIUR3_21157, TRIUR3_01249, TRIUR3_33071, TRIUR3_07682, TRIUR3_24904, TRIUR3_16877, TRIUR3_17033, TRIUR3_20256, T1L728_TRIUA, T1LDF5_TRIUA, T1LHM5_TRIUA, T1LRC7_TRIUA, T1LSZ3_TRIUA, T1LXA6_TRIUA, T1LXV4_TRIUA, T1LXV6_TRIUA, T1LYA2_TRIUA, T1LZB0_TRIUA, T1MBZ4_TRIUA, T1MJN3_TRIUA, T1MRI9_TRIUA, T1N4Z8_TRIUA, T1N8S3_TRIUA, T1NEP5_TRIUA, T1NHG9_TRIUA, T1NQR4_TRIUA, T1NWX6_TRIUA -> CCR4-NOT complex
TRIUR3_04197, TRIUR3_06339, TRIUR3_06338, TRIUR3_20527, TRIUR3_12199, TRIUR3_20611, TRIUR3_32923, TRIUR3_29894, TRIUR3_13431, TRIUR3_03366, TRIUR3_21767, TRIUR3_09417, TRIUR3_20235, TRIUR3_25163, TRIUR3_10392, TRIUR3_05098, TRIUR3_20721, TRIUR3_25485, TRIUR3_18641, TRIUR3_31204, TRIUR3_11609, TRIUR3_27685, TRIUR3_16879, TRIUR3_31614, TRIUR3_08268, TRIUR3_16878, TRIUR3_25251, TRIUR3_22950, TRIUR3_25459, TRIUR3_21886, TRIUR3_21157, TRIUR3_01249, TRIUR3_33071, TRIUR3_07682, TRIUR3_24904, TRIUR3_16877, TRIUR3_17033, TRIUR3_20256, T1L728_TRIUA, T1LDF5_TRIUA, T1LHM5_TRIUA, T1LSZ3_TRIUA, T1LXA6_TRIUA, T1LXV4_TRIUA, T1LXV6_TRIUA, T1LZB0_TRIUA, T1MJN3_TRIUA, T1MRI9_TRIUA, T1N4Z8_TRIUA, T1N8S3_TRIUA, T1NEP5_TRIUA, T1NHG9_TRIUA, T1NQR4_TRIUA, T1NWX6_TRIUA -> CCR4-NOT complex
